KDO(2)-lipid A biosynthesis in Gluconacetobacter takamatsuzukensis

Class: Glycolipid biosynthesis. Proteins placed by automatic annotation (unreviewed entries).

Other members. Genes: acpP (HLH27_15210, A0A7W4KG46)
